One subsystem of AGORA2 Actinomyces timonensis DSM 23838, a genome-scale metabolic model of Actinomyces timonensis DSM 23838, version 2.01: 10 reactions and 8 genes.

- D-Fructose 1-phosphate <=> Dihydroxyacetone phosphate + D-Glyceraldehyde in the cytosol. D-Fructose 1-Phosphate D-Glyceraldehyde-3-Phosphate-Lyase (EC 4.1.2.13), encoded by A1QA_RS0103480. Rhea 30854; KEGG R02568; MetaNetX MNXR99460.
- ATP + D-Mannose => ADP + H+ + D-Mannose 6-phosphate in the cytosol. Hexokinase (D-Mannose:ATP) (EC 2.7.1.1, 2.7.1.7), no gene assigned. Rhea 11031; KEGG R01326; MetaNetX MNXR95795.
- D-Mannose 6-phosphate <=> D-Fructose 6-phosphate in the cytosol. Mannose-6-Phosphate Isomerase (EC 5.3.1.8), encoded by A1QA_RS0111605. KEGG R01819; MetaNetX MNXR101382.
- D-Mannitol 1-phosphate + NAD+ <=> D-Fructose 6-phosphate + H+ + NADH in the cytosol. mannitol-1-phosphate 5-dehydrogenase (EC 1.1.1.17), no gene assigned. MetaNetX MNXR83262.
- D-Mannose 1-phosphate <=> D-Mannose 6-phosphate in the cytosol. Phosphomannomutase (EC 5.4.2.8), encoded by A1QA_RS0101465. Rhea 11143; KEGG R01818; MetaNetX MNXR101729.
- GDP + H+ + D-Mannose 1-phosphate => GDP-alpha-D-mannose(2-) + phosphate in the cytosol. Mannose-1-Phosphate Guanylyltransferase (GDP) (EC 2.7.7.22), encoded by A1QA_RS0101495. Rhea 12908; KEGG R00883; MetaNetX MNXR101376.
- H2O + mannotriose (beta-1,4) <=> D-Galactose + Melibiose in the cytosol. Alpha-galactosidase (EC 3.2.1.22), encoded by A1QA_RS0107470. MetaNetX MNXR79744.
- D-Mannitol + NAD+ <=> D-Fructose + H+ + NADH in the cytosol. D-mannitol dehydrogenase (EC 1.1.1.67, 1.1.1.11), encoded by A1QA_RS0102810. MetaNetX MNXR79224.
- ATP + D-Fructose => ADP + D-Fructose 6-phosphate + H+ in the cytosol. Hexokinase (D-Fructose:ATP) (EC 2.7.1.1, 2.7.1.4), encoded by A1QA_RS0110735. KEGG R00867; MetaNetX MNXR100614.
- ATP + L-Rhamnulose => ADP + H+ + L-Rhamnulose 1-phosphate in the cytosol. rhamnulokinase (EC 2.7.1.5), encoded by A1QA_RS0101080. MetaNetX MNXR4631.

Subsystem: Fructose and mannose metabolism